Organism: Prevotella amnii DNF00058. Proteins placed by automatic annotation (unreviewed entries).

Member: glycine hydroxymethyltransferase (EC 2.1.2.1). Genes: glyA (HMPREF9302_01415, A0A096CDP2)
  (6R)-5,10-methylene-5,6,7,8-tetrahydrofolate + glycine + H2O = (6S)-5,6,7,8-tetrahydrofolate + L-serine [RHEA:15481]
Member: formate--tetrahydrofolate ligase (EC 6.3.4.3). Genes: fhs (HMPREF9302_05650, A0A096D313)
  (6S)-5,6,7,8-tetrahydrofolate + formate + ATP = (6R)-10-formyltetrahydrofolate + ADP + phosphate [RHEA:20221]
Member: methenyltetrahydrofolate cyclohydrolase (EC 3.5.4.9); methylenetetrahydrofolate dehydrogenase (NADP(+)) (EC 1.5.1.5). Genes: folD (HMPREF9302_06270, A0A096AY45)
  (6R)-5,10-methenyltetrahydrofolate + H2O = (6R)-10-formyltetrahydrofolate + H(+) [RHEA:23700]
  (6R)-5,10-methylene-5,6,7,8-tetrahydrofolate + NADP(+) = (6R)-5,10-methenyltetrahydrofolate + NADPH [RHEA:22812]

Pathway: tetrahydrofolate interconversion (one-carbon metabolism) in Prevotella amnii DNF00058.
